Organism: Legionella longbeachae NSW150. Proteins placed by automatic annotation (unreviewed entries).

Sub-pathway: UDP-N-acetyl-alpha-D-glucosamine from N-acetyl-alpha-D-glucosamine 1-phosphate
Step 1 of 1: UDP-N-acetylglucosamine diphosphorylase (EC 2.7.7.23); glucosamine-1-phosphate N-acetyltransferase (EC 2.3.1.157). Genes: glmU (LLO_0190, D3HNQ5)
  N-acetyl-alpha-D-glucosamine 1-phosphate + UTP + H(+) = UDP-N-acetyl-alpha-D-glucosamine + diphosphate [RHEA:13509]
  alpha-D-glucosamine 1-phosphate + acetyl-CoA = N-acetyl-alpha-D-glucosamine 1-phosphate + CoA + H(+) [RHEA:13725]

Pathway: UDP-N-acetyl-alpha-D-glucosamine biosynthesis (nucleotide-sugar biosynthesis) in Legionella longbeachae NSW150.
